Fatty acid beta-oxidation in Janibacter indicus

Class: Lipid metabolism. Proteins placed by automatic annotation (unreviewed entries).

Member: 3-hydroxyacyl-CoA dehydrogenase (EC 1.1.1.35). Genes: ASJ30_00315 (A0A1L3MCU5), ASJ30_06940 (A0A1L3MGG3)
  a (3S)-3-hydroxyacyl-CoA + NAD(+) = a 3-oxoacyl-CoA + NADH + H(+) [RHEA:22432]
